Selenocysteinyl-tRNA(Sec) biosynthesis in Lynx pardinus

Class: Aminoacyl-tRNA biosynthesis. Proteins placed by automatic annotation (unreviewed entries).

Sub-pathway: L-seryl-tRNA(Sec) from L-serine and tRNA(Sec)
Step 1 of 1: serine--tRNA ligase (EC 6.1.1.11). Genes: LYPA_23C005146 (A0A485MHB4), LYPA_23C000331 (A0A485NXV8)
  tRNA(Sec) + L-serine + ATP = L-seryl-tRNA(Sec) + AMP + diphosphate + H(+) [RHEA:42580]
  tRNA(Ser) + L-serine + ATP = L-seryl-tRNA(Ser) + AMP + diphosphate + H(+) [RHEA:12292]

Sub-pathway: selenocysteinyl-tRNA(Sec) from L-seryl-tRNA(Sec) (archaeal/eukaryal route)
Step 2 of 2: O-phospho-L-seryl-tRNA(Sec):L-selenocysteinyl-tRNA synthase (EC 2.9.1.2). Genes: LYPA_23C000741 (A0A485MVB4)
  O-phospho-L-seryl-tRNA(Sec) + selenophosphate + H2O = L-selenocysteinyl-tRNA(Sec) + 2 phosphate [RHEA:25041]
